N-acetylneuraminate degradation in Corynebacterium deserti GIMN1.010

Class: Amino-sugar metabolism. Proteins placed by automatic annotation (unreviewed entries).

Sub-pathway: D-fructose 6-phosphate from N-acetylneuraminate
Step 3 of 5: N-acylglucosamine-6-phosphate 2-epimerase (EC 5.1.3.9). Genes: nanE (CDES_12025, A0A0M4CRJ4)
  an N-acyl-D-glucosamine 6-phosphate = an N-acyl-D-mannosamine 6-phosphate [RHEA:23932]
Step 5 of 5: glucosamine-6-phosphate deaminase (EC 3.5.99.6). Genes: nagB (CDES_12005, A0A0M4CL15)
  alpha-D-glucosamine 6-phosphate + H2O = beta-D-fructose 6-phosphate + NH4(+) [RHEA:12172]
